Lipooligosaccharide biosynthesis in Caballeronia sordidicola

Class: Bacterial outer membrane biogenesis. Proteins placed by automatic annotation (unreviewed entries).

Other members. Genes: AWB64_00540 (A0A158EZ07)
